L-arginine degradation via ADI pathway in Slackia piriformis YIT 12062

Class: Amino-acid degradation. Proteins placed by automatic annotation (unreviewed entries).

Sub-pathway: carbamoyl phosphate from L-arginine
Step 1 of 2: arginine deiminase (EC 3.5.3.6). Genes: arcA (HMPREF9451_01371, K0YWH9)
  L-arginine + H2O = L-citrulline + NH4(+) [RHEA:19597]
